MapMan bin: Cell wall organisation > sporopollenin > biosynthesis > medium-chain fatty acid hydroxylase (DEX2)
Species: Punica granatum
Database: MapMan bin assignment (PLAZA 5.0)
Identifier: 21.8.1.7
Parent bin: Cell wall organisation > sporopollenin > biosynthesis

Genes assigned to this bin (1):
- PGR031G0387
